Phenylacetate degradation in Pseudothauera rhizosphaerae

Class: Aromatic compound metabolism. Proteins placed by automatic annotation (unreviewed entries).

Member: phenylacetate--CoA ligase (EC 6.2.1.30). Genes: paaF (E6O51_00650, A0A4S4AYE8)
  2-phenylacetate + ATP + CoA = phenylacetyl-CoA + AMP + diphosphate [RHEA:20956]
